Organism: Fonsecaea nubica. Proteins placed by automatic annotation (unreviewed entries).

Sub-pathway: L-homoserine from L-aspartate
Step 2 of 3: aspartate-semialdehyde dehydrogenase (EC 1.2.1.11). Genes: AYO20_06549 (A0A178CXU9)
  L-aspartate 4-semialdehyde + phosphate + NADP(+) = 4-phospho-L-aspartate + NADPH + H(+) [RHEA:24284]
Step 3 of 3: homoserine dehydrogenase (EC 1.1.1.3). Genes: AYO20_09043 (A0A178CLN5)
  L-homoserine + NADP(+) = L-aspartate 4-semialdehyde + NADPH + H(+) [RHEA:15761]

Not placed at a step:
Other members. Genes: AYO20_06740 (A0A178CYF6)

Pathway: L-methionine biosynthesis via de novo pathway (amino-acid biosynthesis) in Fonsecaea nubica.
